5-phospho-alpha-D-ribose 1-diphosphate biosynthesis in Thermodesulfobacterium geofontis OPF15

Class: Metabolic intermediate biosynthesis. Proteins placed by automatic annotation (unreviewed entries).

Sub-pathway: 5-phospho-alpha-D-ribose 1-diphosphate from D-ribose 5-phosphate (route I)
Step 1 of 1: ribose-phosphate diphosphokinase (EC 2.7.6.1). Genes: prs (TOPB45_0075, F8C239)
  D-ribose 5-phosphate + ATP = 5-phospho-alpha-D-ribose 1-diphosphate + AMP + H(+) [RHEA:15609]
